Pantothenate and CoA biosynthesis in Rickettsia rickettsii (strain Sheila Smith)
Subsystem of Path2Models BMID000000140798, a genome-scale metabolic model of Rickettsia rickettsii (strain Sheila Smith). It holds 3 reactions and 3 genes.
The model assigns no subsystems; reactions are grouped by the KEGG pathway of their KEGG reaction, so a group may be only a fragment of its pathway. Arrows are two-way because the pipeline did not curate directions.

1. L-Valine:2-oxoglutarate aminotransferase, EC 2.6.1.42, 2.6.1.6
   3-methyl-2-oxobutanoate + L-glutamate ⇌ L-valine zwitterion + 2-oxoglutarate  (intracellular)
   Genes: A1G_RS03020

2. ATP:dephospho-CoA 3'-phosphotransferase, EC 2.7.1.24
   H(+) + CoA + ADP ⇌ ATP + 3'-dephospho-CoA(2-)  (intracellular)
   Genes: coaE

3. CoA:apo-[acyl-carrier-protein] pantetheinephosphotransferase, EC 2.7.8.-, 2.7.8.7
   CoA + apo-[acyl-carrier protein] ⇌ adenosine 3',5'-bisphosphate + holo-[acyl-carrier protein]  (intracellular)
   Genes: acpS